# Base excision repair - Streptococcus intermedius JTH08
KEGG pathway sie03410
Organism: Streptococcus intermedius JTH08 (Prokaryotes > Bacteria > Bacilli > Streptococcus)
Genes are placed on KEGG's reference pathway by orthology. The organism may not use every step.
Class: Genetic Information Processing > Replication and repair

Genes
* SCIM_0449: endonuclease III [K10773; EC 3.2.2.-, 4.2.99.18]
* ung (SCIM_0909): uracil-DNA glycosylase [K03648; EC 3.2.2.27]
* mutY (SCIM_1029): A/G-specific adenine glycosylase [K03575; EC 3.2.2.31]
* SCIM_1653: conserved hypothetical protein [K03652; EC 3.2.2.21]
* mutM (SCIM_0919): formamidopyrimidine-DNA glycosylase [K10563; EC 3.2.2.23, 4.2.99.18]
* tag (SCIM_1600): DNA-3-methyladenine glycosylase I [K01246; EC 3.2.2.20]
* SCIM_0451: exodeoxyribonuclease homolog [K01142; EC 3.1.11.2]
* polA (SCIM_1562): DNA polymerase I [K02335; EC 2.7.7.7]
* recJ (SCIM_1066): single-stranded DNA-specific exonuclease [K07462; EC 3.1.-.-]
* ligA (SCIM_0894): DNA ligase [K01972; EC 6.5.1.2]
